Organism: Callithrix jacchus

Ligands in cell-cell communication lists:
1. CD24: listed by ConnectomeDB2025; inferred from the human pair; PMID 31367043, 19264983
2. CD52: listed by ConnectomeDB2025; inferred from the human pair; PMID 23685786, 29997173
3. LGALS3BP: listed by ConnectomeDB2025; inferred from the human pair; PMID 25320078

Receptor: SIGLEC10